One subsystem of AGORA2 Bacteroides stercoris ERR2230103, a genome-scale metabolic model of Bacteroides stercoris ERR2230103, version 2.01: 3 reactions and 3 genes.

1. Acetyl Coenzyme A Carboxylase, EC 6.4.1.2
   Acetyl-CoA + ATP + Bicarbonate -> ADP + H+ + Malonyl-CoA + phosphate  (cytosol)

2. Malonyl Coenzyme A-Acp Transacylase, EC 2.3.1.85
   acyl carrier protein + Malonyl-CoA <-> CoA + Malonyl-[acyl-carrier protein]  (cytosol)
   Genes: ERR2230103.contigs.RAST.CDS.790

3. Acetyl Coenzyme A Acp Transacylase, EC 2.3.1.38
   acyl carrier protein + Acetyl-CoA <-> Acetyl-ACP + CoA  (cytosol)
   Genes: ERR2230103.contigs.RAST.CDS.407 and ERR2230103.contigs.RAST.CDS.3152

Subsystem: Fatty acid oxidation